# Cell cycle organisation > organellar DNA replication > single-stranded DNA (ssDNA) maintenance > ssDNA-binding protein (SSB)

Organism: Setaria viridis
Source: MapMan bin assignment (PLAZA 5.0)

Genes assigned to this bin (3):
- LOC117858429 (single-stranded DNA-binding protein, mitochondrial)
- LOC117848749 (single-stranded DNA-binding protein, mitochondrial)
- LOC117858635 (single-stranded DNA-binding protein, mitochondrial)

Identifier: 13.5.5.1
Parent bin: Cell cycle organisation > organellar DNA replication > single-stranded DNA (ssDNA) maintenance
